(R)-pantothenate biosynthesis in Ancylobacter pratisalsi

Class: Cofactor biosynthesis. Proteins placed by automatic annotation (unreviewed entries).

Sub-pathway: (R)-pantoate from 3-methyl-2-oxobutanoate
Step 1 of 2: 3-methyl-2-oxobutanoate hydroxymethyltransferase (EC 2.1.2.11). Genes: panB (G3A50_01600, A0A6P1YGW0)
  (6R)-5,10-methylene-5,6,7,8-tetrahydrofolate + 3-methyl-2-oxobutanoate + H2O = 2-dehydropantoate + (6S)-5,6,7,8-tetrahydrofolate [RHEA:11824]
Step 2 of 2: 2-dehydropantoate 2-reductase (EC 1.1.1.169). Genes: G3A50_06080 (A0A6P1YKU3)
  (R)-pantoate + NADP(+) = 2-dehydropantoate + NADPH + H(+) [RHEA:16233]

Sub-pathway: (R)-pantothenate from (R)-pantoate and beta-alanine
Step 1 of 1: pantoate--beta-alanine ligase (AMP-forming) (EC 6.3.2.1). Genes: panC (G3A50_00410, A0A6P1YKL7)
  (R)-pantoate + beta-alanine + ATP = (R)-pantothenate + AMP + diphosphate + H(+) [RHEA:10912]
